Protein homeostasis > proteolysis > cysteine-type peptidase activities > C13-class asparaginyl endopeptidase (Legumain)
Amborella trichopoda, MapMan bin assignment (PLAZA 5.0)

Identifier: 19.4.1.3
Parent bin: Protein homeostasis > proteolysis > cysteine-type peptidase activities

Genes assigned to this bin (4):
ATR0789G139, ATR0665G086, ATR0665G040, ATR0665G048
